D-alanine biosynthesis in Leptospira santarosai str. MOR084

Class: Amino-acid biosynthesis. Proteins placed by automatic annotation (unreviewed entries).

Sub-pathway: D-alanine from L-alanine
Step 1 of 1: alanine racemase (EC 5.1.1.1). Genes: alr (LEP1GSC179_0977, A0A0E2BVP4)
  L-alanine = D-alanine [RHEA:20249]
